# Cell wall organisation > cutin and suberin > export > wax lipid exporter (CER5)

Organism: Tripterygium wilfordii
Source: MapMan bin assignment (PLAZA 5.0)

Genes assigned to this bin (3):
- TWI32G0398
- TWI32G0487
- TWI34G0387

Identifier: 21.9.4.2
Parent bin: Cell wall organisation > cutin and suberin > export
